Hopanoid biosynthesis in Bacillus licheniformis DSM 13 = ATCC 14580

Class: Secondary metabolite biosynthesis. Proteins placed by automatic annotation (unreviewed entries).

Other members. Genes: sqhC (BL00583, Q62TY2)
